Prephenate biosynthesis in Smittium angustum

Class: Metabolic intermediate biosynthesis. Proteins placed by automatic annotation (unreviewed entries).

Sub-pathway: prephenate from chorismate
Step 1 of 1: chorismate mutase (EC 5.4.99.5). Genes: BB558_006304 (A0A2U1IY25), BB558_002516 (A0A2U1J8P2)
  chorismate = prephenate [RHEA:13897]
